Lsm8
Organism: Mus musculus (translated from human by orthology)
Identifier: Q6ZWM4
Protein name: U6 snRNA-associated Sm-like protein LSm8

Regulation collected from pathway and interaction resources:
- Binding partners, no direction known: Lsm2 [HINT, IntAct, Lit-BM-17; PMID 11920408, 19628699, 26912367, 28781166, 30315277, 30975767, 33243851, 38658629, 38778104, 14667819, 15231747, 22365833]; Lsm3 [HINT, IntAct, Lit-BM-17; PMID 11920408, 30975767, 33961781, 38778104, 15231747, 21988832, 22365833]; Lsm4 [HINT, IntAct, Lit-BM-17; PMID 26912367, 28781166, 30315277, 30975767, 33243851, 33961781, 38658629, 38778104, 15231747, 11920408]; Lsm6 [HINT, IntAct; PMID 11920408, 33961781, 15231747]